# Phenylpropanoid biosynthesis - Momordica charantia (bitter melon)
KEGG pathway mcha00940
Organism: Momordica charantia (bitter melon) (Eukaryotes > Plants > Eudicots > Cucumber family)
The steps and any description are KEGG's general ones. This genome's genes are matched to them by orthology.
Class: Metabolism > Biosynthesis of other secondary metabolites

## Flavanone biosynthesis, phenylalanine => naringenin (module M00137, complete in this genome)
Step 1: L-Phenylalanine => trans-Cinnamate. L-Phenylalanine <=> trans-Cinnamate + Ammonia (R00697, EC 4.3.1.24). Catalysed by phenylalanine ammonia-lyase: 111010268, 111011135, 111013592, 111013637, 111013639, 111013649, 111013660, 111013676, 111016602, 111021691, 111021692, 111021693, 111024306.
Step 2: trans-Cinnamate => 4-Coumarate. trans-Cinnamate + [Reduced NADPH---hemoprotein reductase] + Oxygen <=> 4-Coumarate + [Oxidized NADPH---hemoprotein reductase] + H2O (R02253, EC 1.14.14.91). Catalysed by trans-cinnamate 4-monooxygenase: C4H (111017984), 111018232, 111018233, 111024917.
Step 3: 4-Coumarate => p-Coumaroyl-CoA. ATP + 4-Coumarate + CoA <=> AMP + Diphosphate + p-Coumaroyl-CoA (R01616, EC 6.2.1.12). Catalysed by 4-coumarate--CoA ligase: 111007257, 111008964, 111008965, 111018921, ACOS5 (111019748), 111020482, 111020820, 111020903, 111024459.
Step 4: p-Coumaroyl-CoA => Naringenin chalcone. p-Coumaroyl-CoA + 3 Malonyl-CoA <=> Naringenin chalcone + 4 CoA + 3 CO2 (R01613, EC 2.3.1.74). Catalysed by chalcone synthase: 111009641.
Step 5: Naringenin chalcone => Naringenin. Naringenin <=> Naringenin chalcone (R02446, EC 5.5.1.6). Catalysed by chalcone isomerase: TT5 (111006117), CHIL (111015904).

## Monolignol biosynthesis, phenylalanine/tyrosine => monolignol (module M00039, partly present)
Step 1: L-Phenylalanine => trans-Cinnamate. Reaction R00697 (111010268, 111011135, 111013592, 111013637, 111013639, 111013649, 111013660, 111013676, 111016602, 111021691, 111021692, 111021693, 111024306), as in step 1 of module M00137.
Step 2: trans-Cinnamate => 4-Coumarate. Reaction R02253 (C4H, 111018232, 111018233, 111024917), as in step 2 of module M00137.
Step 3: New starting compound: L-Tyrosine => 4-Coumarate. Reaction R00737. No gene is listed for this step.
Step 4: 4-Coumarate => p-Coumaroyl-CoA. Reaction R01616 (111007257, 111008964, 111008965, 111018921, ACOS5, 111020482, 111020820, 111020903, 111024459), as in step 3 of module M00137.
Step 5: p-Coumaroyl-CoA => 4-Hydroxycinnamyl aldehyde. 4-Hydroxycinnamyl aldehyde + CoA + NADP+ <=> p-Coumaroyl-CoA + NADPH + H+ (R01615, EC 1.2.1.44). Catalysed by cinnamoyl-CoA reductase: 111020774, 111020985, 111020994.
Step 6: 4-Hydroxycinnamyl aldehyde => 4-Coumaryl alcohol. 4-Hydroxycinnamyl aldehyde + NADPH + H+ <=> 4-Coumaryl alcohol + NADP+ (R07437, EC 1.1.1.195). Catalysed by cinnamyl-alcohol dehydrogenase: 111009199, 111017321, 111017748, 111024118, 111026080; cinnamyl-alcohol dehydrogenase: 111010807, 111015758.
Step 7: From the product of step 4: p-Coumaroyl-CoA => 4-Coumaroylshikimate. p-Coumaroyl-CoA + Shikimate <=> CoA + 4-Coumaroylshikimate (R02416, EC 2.3.1.133). Catalysed by shikimate O-hydroxycinnamoyltransferase: 111005025, 111007275, GLC (111014128), 111014700, 111017856, 111019771, HCT (111021609), 111023140, 111023154, 111023179, 111023192.
Step 8: 4-Coumaroylshikimate => 5-O-Caffeoylshikimic acid. Reaction R06582. No gene is listed for this step.
Step 9: 5-O-Caffeoylshikimic acid => Caffeoyl-CoA. 5-O-Caffeoylshikimic acid + CoA <=> Caffeoyl-CoA + Shikimate (R07433, EC 2.3.1.133). Catalysed by shikimate O-hydroxycinnamoyltransferase: 111005025, 111007275, GLC, 111014700, 111017856, 111019771, HCT, 111023140, 111023154, 111023179, 111023192.
Step 10: Caffeoyl-CoA => Feruloyl-CoA. S-Adenosyl-L-methionine + Caffeoyl-CoA <=> S-Adenosyl-L-homocysteine + Feruloyl-CoA (R01942, EC 2.1.1.104). Catalysed by caffeoyl-CoA O-methyltransferase: 111005882, CCOAOMT1 (111008043), 111017629, 111019721.
Step 11: Feruloyl-CoA => Coniferyl aldehyde. Coniferyl aldehyde + CoA + NADP+ <=> Feruloyl-CoA + NADPH + H+ (R02193, EC 1.2.1.44). Catalysed by cinnamoyl-CoA reductase: 111020774, 111020985, 111020994.
Step 12: Coniferyl aldehyde => Coniferyl alcohol. Coniferyl alcohol + NADP+ <=> Coniferyl aldehyde + NADPH + H+ (R02593, EC 1.1.1.195). Catalysed by cinnamyl-alcohol dehydrogenase: 111009199, 111017321, 111017748, 111024118, 111026080; cinnamyl-alcohol dehydrogenase: 111010807, 111015758.
Step 13: From the product of step 11: Coniferyl aldehyde => 5-Hydroxyconiferaldehyde. Reaction R06572. No gene is listed for this step.
Step 14: 5-Hydroxyconiferaldehyde => Sinapoyl aldehyde. 5-Hydroxyconiferaldehyde + S-Adenosyl-L-methionine <=> Sinapoyl aldehyde + S-Adenosyl-L-homocysteine (R06576, EC 2.1.1.68). Catalysed by caffeic acid 3-O-methyltransferase / acetylserotonin O-methyltransferase / flavone 3'-O-methyltransferase: OMT1 (111011723), 111013374, 111013400, 111021443.
Step 15: Sinapoyl aldehyde => Sinapyl alcohol. Sinapyl alcohol + NADP+ <=> Sinapoyl aldehyde + NADPH + H+ (R03918, EC 1.1.1.195). Catalysed by cinnamyl-alcohol dehydrogenase: 111009199, 111017321, 111017748, 111024118, 111026080; cinnamyl-alcohol dehydrogenase: 111010807, 111015758.

## Further reactions
- trans-Cinnamate => Cinnamoyl-CoA. ATP + trans-Cinnamate + CoA <=> AMP + Diphosphate + Cinnamoyl-CoA (R02255, EC 6.2.1.12). Catalysed by 4-coumarate--CoA ligase: 111007257, 111008964, 111008965, 111018921, ACOS5, 111020482, 111020820, 111020903, 111024459.
- Cinnamoyl-CoA => Cinnamaldehyde. Cinnamaldehyde + CoA + NADP+ <=> Cinnamoyl-CoA + NADPH + H+ (R02506, EC 1.2.1.44). Catalysed by cinnamoyl-CoA reductase: 111020774, 111020985, 111020994.
- Cinnamoyl-CoA => p-Coumaroyl-CoA. Cinnamoyl-CoA + [Reduced NADPH---hemoprotein reductase] + Oxygen <=> p-Coumaroyl-CoA + [Oxidized NADPH---hemoprotein reductase] + H2O (R08815, EC 1.14.14.91). Catalysed by trans-cinnamate 4-monooxygenase: C4H, 111018232, 111018233, 111024917.
- p-Coumaroyl-CoA => p-Coumaroyl quinic acid. p-Coumaroyl-CoA + Quinate <=> CoA + p-Coumaroyl quinic acid (R07432, EC 2.3.1.133). Catalysed by shikimate O-hydroxycinnamoyltransferase: 111005025, 111007275, GLC, 111014700, 111017856, 111019771, HCT, 111023140, 111023154, 111023179, 111023192.
- Chlorogenate => Caffeoyl-CoA. Caffeoyl-CoA + Quinate <=> CoA + Chlorogenate (R01945, EC 2.3.1.133). Catalysed by shikimate O-hydroxycinnamoyltransferase: 111005025, 111007275, GLC, 111014700, 111017856, 111019771, HCT, 111023140, 111023154, 111023179, 111023192.
- Caffeoyl-CoA => Caffeic aldehyde. Caffeic aldehyde + CoA + NADP+ <=> Caffeoyl-CoA + NADPH + H+ (R01941, EC 1.2.1.44). Catalysed by cinnamoyl-CoA reductase: 111020774, 111020985, 111020994.
- Caffeic aldehyde => Caffeyl alcohol. Caffeic aldehyde + NADPH + H+ <=> Caffeyl alcohol + NADP+ (R06571, EC 1.1.1.195). Catalysed by cinnamyl-alcohol dehydrogenase: 111009199, 111017321, 111017748, 111024118, 111026080.
- Caffeyl alcohol => Coniferyl alcohol. Caffeyl alcohol + S-Adenosyl-L-methionine <=> Coniferyl alcohol + S-Adenosyl-L-homocysteine (R06575, EC 2.1.1.68). Catalysed by caffeic acid 3-O-methyltransferase / acetylserotonin O-methyltransferase / flavone 3'-O-methyltransferase: OMT1, 111013374, 111013400, 111021443.
- Coniferyl alcohol <=> Guaiacyl lignin (R02596, EC 1.11.1.7). Catalysed by peroxidase: 111005274, 111005409, 111005720, 111005991, 111006126, PRX52 (111006181), 111006222, 111006442, 111007361, 111007829, 111007914, 111008168, 111008528, 111008683, 111008893, 111009836, 111009844, PRXR1 (111010772), 111010969, 111010990, 111011620, 111012210, 111012215, RHS18 (111012699), 111013679, PER64 (111014007), 111014440, 111014707, 111014955, 111016753, 111016786, 111017175, 111017531, 111017798, 111017932, 111017988, 111018010, 111018082, 111018087, 111018385, 111019137, 111019293, 111019777, 111020034, 111020144, 111021183, 111021185, 111021188, 111021192, 111021195, 111021196, 111021222, 111021223, 111021279, 111021556, 111021564, 111021574, 111021590, 111021694, 111022037, 111022044, 111024226, 111025414, 111025909; peroxiredoxin 6: PER1 (111009213).
- 5-Hydroxyconiferyl alcohol => Sinapyl alcohol. 5-Hydroxyconiferyl alcohol + S-Adenosyl-L-methionine <=> Sinapyl alcohol + S-Adenosyl-L-homocysteine (R06577, EC 2.1.1.68). Catalysed by caffeic acid 3-O-methyltransferase / acetylserotonin O-methyltransferase / flavone 3'-O-methyltransferase: OMT1, 111013374, 111013400, 111021443.
- Sinapyl alcohol <=> Syringyl lignin (R03919, EC 1.11.1.7). Catalysed by peroxidase: 111005274, 111005409, 111005720, 111005991, 111006126, PRX52, 111006222, 111006442, 111007361, 111007829, 111007914, 111008168, 111008528, 111008683, 111008893, 111009836, 111009844, PRXR1, 111010969, 111010990, 111011620, 111012210, 111012215, RHS18, 111013679, PER64, 111014440, 111014707, 111014955, 111016753, 111016786, 111017175, 111017531, 111017798, 111017932, 111017988, 111018010, 111018082, 111018087, 111018385, 111019137, 111019293, 111019777, 111020034, 111020144, 111021183, 111021185, 111021188, 111021192, 111021195, 111021196, 111021222, 111021223, 111021279, 111021556, 111021564, 111021574, 111021590, 111021694, 111022037, 111022044, 111024226, 111025414, 111025909; peroxiredoxin 6: PER1.
- 5-Hydroxyconiferyl alcohol <=> 5-Hydroxy-guaiacyl lignin (R07443, EC 1.11.1.7). Catalysed by peroxidase: 111005274, 111005409, 111005720, 111005991, 111006126, PRX52, 111006222, 111006442, 111007361, 111007829, 111007914, 111008168, 111008528, 111008683, 111008893, 111009836, 111009844, PRXR1, 111010969, 111010990, 111011620, 111012210, 111012215, RHS18, 111013679, PER64, 111014440, 111014707, 111014955, 111016753, 111016786, 111017175, 111017531, 111017798, 111017932, 111017988, 111018010, 111018082, 111018087, 111018385, 111019137, 111019293, 111019777, 111020034, 111020144, 111021183, 111021185, 111021188, 111021192, 111021195, 111021196, 111021222, 111021223, 111021279, 111021556, 111021564, 111021574, 111021590, 111021694, 111022037, 111022044, 111024226, 111025414, 111025909; peroxiredoxin 6: PER1.
- Caffeic aldehyde => Coniferyl aldehyde. Caffeic aldehyde + S-Adenosyl-L-methionine <=> Coniferyl aldehyde + S-Adenosyl-L-homocysteine (R06574, EC 2.1.1.68). Catalysed by caffeic acid 3-O-methyltransferase / acetylserotonin O-methyltransferase / flavone 3'-O-methyltransferase: OMT1, 111013374, 111013400, 111021443.
- Coniferyl aldehyde => Ferulate. Coniferyl aldehyde + H2O + NAD+ <=> Ferulate + NADH + H+ (R05700, EC 1.2.1.68). Catalysed by coniferyl-aldehyde dehydrogenase: ALDH2C4 (111014471).
- Ferulate => Feruloyl-CoA. ATP + Ferulate + CoA <=> AMP + Diphosphate + Feruloyl-CoA (R02194, EC 6.2.1.12). Catalysed by 4-coumarate--CoA ligase: 111007257, 111008964, 111008965, 111018921, ACOS5, 111020482, 111020820, 111020903, 111024459.
- 5-Hydroxyferuloyl-CoA => 5-Hydroxyconiferaldehyde. 5-Hydroxyferuloyl-CoA + NADPH + H+ <=> 5-Hydroxyconiferaldehyde + CoA + NADP+ (R06569, EC 1.2.1.44). Catalysed by cinnamoyl-CoA reductase: 111020774, 111020985, 111020994.
- 5-Hydroxyconiferaldehyde => 5-Hydroxyconiferyl alcohol. 5-Hydroxyconiferaldehyde + NADPH + H+ <=> 5-Hydroxyconiferyl alcohol + NADP+ (R06570, EC 1.1.1.195). Catalysed by cinnamyl-alcohol dehydrogenase: 111009199, 111017321, 111017748, 111024118, 111026080; cinnamyl-alcohol dehydrogenase: 111010807, 111015758.
- 5-Hydroxyferuloyl-CoA => Sinapoyl-CoA. 5-Hydroxyferuloyl-CoA + S-Adenosyl-L-methionine <=> Sinapoyl-CoA + S-Adenosyl-L-homocysteine (R06578, EC 2.1.1.104). Catalysed by caffeoyl-CoA O-methyltransferase: 111005882, CCOAOMT1, 111017629, 111019721.
- Sinapoyl-CoA => Sinapoyl aldehyde. Sinapoyl aldehyde + CoA + NADP+ <=> Sinapoyl-CoA + NADPH + H+ (R02220, EC 1.2.1.44). Catalysed by cinnamoyl-CoA reductase: 111020774, 111020985, 111020994.
- Sinapoyl aldehyde => Sinapate. Sinapoyl aldehyde + NAD+ + H2O <=> Sinapate + NADH + H+ (R07441, EC 1.2.1.68). Catalysed by coniferyl-aldehyde dehydrogenase: ALDH2C4.
- Sinapate => Sinapoyl-CoA. ATP + Sinapate + CoA <=> AMP + Diphosphate + Sinapoyl-CoA (R02221, EC 6.2.1.12). Catalysed by 4-coumarate--CoA ligase: 111007257, 111008964, 111008965, 111018921, ACOS5, 111020482, 111020820, 111020903, 111024459.
- Sinapoyl aldehyde => Sinapate. Sinapoyl aldehyde + NADP+ + H2O <=> Sinapate + NADPH + H+ (R07442, EC 1.2.1.68). Catalysed by coniferyl-aldehyde dehydrogenase: ALDH2C4.
- 5-Hydroxyferulic acid => Sinapate. S-Adenosyl-L-methionine + 5-Hydroxyferulic acid <=> S-Adenosyl-L-homocysteine + Sinapate (R02379, EC 2.1.1.68). Catalysed by caffeic acid 3-O-methyltransferase / acetylserotonin O-methyltransferase / flavone 3'-O-methyltransferase: OMT1, 111013374, 111013400, 111021443.
- 5-Hydroxyferulic acid => 5-Hydroxyferuloyl-CoA. 5-Hydroxyferulic acid + CoA + ATP <=> 5-Hydroxyferuloyl-CoA + AMP + Diphosphate (R06583, EC 6.2.1.12). Catalysed by 4-coumarate--CoA ligase: 111007257, 111008964, 111008965, 111018921, ACOS5, 111020482, 111020820, 111020903, 111024459.
- Coniferyl aldehyde => Ferulate. Coniferyl aldehyde + H2O + NADP+ <=> Ferulate + NADPH + H+ (R05701, EC 1.2.1.68). Catalysed by coniferyl-aldehyde dehydrogenase: ALDH2C4.
- Caffeate => Caffeoyl-CoA. ATP + Caffeate + CoA <=> AMP + Diphosphate + Caffeoyl-CoA (R01943, EC 6.2.1.12). Catalysed by 4-coumarate--CoA ligase: 111007257, 111008964, 111008965, 111018921, ACOS5, 111020482, 111020820, 111020903, 111024459.
- Caffeate => Ferulate. S-Adenosyl-L-methionine + Caffeate <=> S-Adenosyl-L-homocysteine + Ferulate (R03366, EC 2.1.1.68). Catalysed by caffeic acid 3-O-methyltransferase / acetylserotonin O-methyltransferase / flavone 3'-O-methyltransferase: OMT1, 111013374, 111013400, 111021443.
- 4-Coumaryl alcohol <=> p-Hydroxyphenyl lignin (R04007, EC 1.11.1.7). Catalysed by peroxidase: 111005274, 111005409, 111005720, 111005991, 111006126, PRX52, 111006222, 111006442, 111007361, 111007829, 111007914, 111008168, 111008528, 111008683, 111008893, 111009836, 111009844, PRXR1, 111010969, 111010990, 111011620, 111012210, 111012215, RHS18, 111013679, PER64, 111014440, 111014707, 111014955, 111016753, 111016786, 111017175, 111017531, 111017798, 111017932, 111017988, 111018010, 111018082, 111018087, 111018385, 111019137, 111019293, 111019777, 111020034, 111020144, 111021183, 111021185, 111021188, 111021192, 111021195, 111021196, 111021222, 111021223, 111021279, 111021556, 111021564, 111021574, 111021590, 111021694, 111022037, 111022044, 111024226, 111025414, 111025909; peroxiredoxin 6: PER1.
- 5-O-Caffeoylshikimic acid => Caffeate. 5-O-Caffeoylshikimic acid + H2O <=> Caffeate + Shikimate (R10701, EC 3.1.1.-). Catalysed by caffeoylshikimate esterase: 111006719, 111010007, 111021087, 111022337, 111022456, 111024458.

## Modules complete in this genome
- Flavanone biosynthesis, phenylalanine => naringenin (M00137)
